A KEGG organism pathway
Organism: Arachis hypogaea (peanut) (Eukaryotes > Plants > Eudicots > Pea family)
Genes are placed on KEGG's reference pathway by orthology. The organism may not use every step.

Reaction sequence 1:
1. D-Glyceraldehyde 3-phosphate + Pyruvate <=> 1-Deoxy-D-xylulose 5-phosphate. Pyruvate + D-Glyceraldehyde 3-phosphate <=> 1-Deoxy-D-xylulose 5-phosphate + CO2 (R05636, EC 2.2.1.7). Catalysed by 1-deoxy-D-xylulose-5-phosphate synthase: 112698705, 112704968, 112707858, 112723032, 112723520, 112733825, 112741103, 112757059, 112769180, 112791719.
2. 1-Deoxy-D-xylulose 5-phosphate => 2-C-Methyl-D-erythritol 4-phosphate. 2-C-Methyl-D-erythritol 4-phosphate + NADP+ <=> 1-Deoxy-D-xylulose 5-phosphate + NADPH + H+ (R05688, EC 1.1.1.267). Catalysed by 1-deoxy-D-xylulose-5-phosphate reductoisomerase: 112695470, 112710318, 112722349, 112775209.
3. 2-C-Methyl-D-erythritol 4-phosphate => 4-(Cytidine 5'-diphospho)-2-C-methyl-D-erythritol. 2-C-Methyl-D-erythritol 4-phosphate + CTP <=> 4-(Cytidine 5'-diphospho)-2-C-methyl-D-erythritol + Diphosphate (R05633, EC 2.7.7.60). Catalysed by 2-C-methyl-D-erythritol 4-phosphate cytidylyltransferase: 112706805, 112722754, 112722760.
4. 4-(Cytidine 5'-diphospho)-2-C-methyl-D-erythritol => 2-Phospho-4-(cytidine 5'-diphospho)-2-C-methyl-D-erythritol. 4-(Cytidine 5'-diphospho)-2-C-methyl-D-erythritol + ATP <=> 2-Phospho-4-(cytidine 5'-diphospho)-2-C-methyl-D-erythritol + ADP (R05634, EC 2.7.1.148). Catalysed by 4-diphosphocytidyl-2-C-methyl-D-erythritol kinase: 112705796, 112764815.
5. 2-Phospho-4-(cytidine 5'-diphospho)-2-C-methyl-D-erythritol => 2-C-Methyl-D-erythritol 2,4-cyclodiphosphate. 2-Phospho-4-(cytidine 5'-diphospho)-2-C-methyl-D-erythritol <=> 2-C-Methyl-D-erythritol 2,4-cyclodiphosphate + CMP (R05637, EC 4.6.1.12). Catalysed by 2-C-methyl-D-erythritol 2,4-cyclodiphosphate synthase: 112749685, 112801453.
6. 2-C-Methyl-D-erythritol 2,4-cyclodiphosphate => 1-Hydroxy-2-methyl-2-butenyl 4-diphosphate. 2-C-Methyl-D-erythritol 2,4-cyclodiphosphate + 2 Reduced ferredoxin <=> 1-Hydroxy-2-methyl-2-butenyl 4-diphosphate + H2O + 2 Oxidized ferredoxin (R08689, EC 1.17.7.1). Catalysed by (E)-4-hydroxy-3-methylbut-2-enyl-diphosphate synthase: 112706788, 112736519, 112769151, 112786104. Alternatively: 1-Hydroxy-2-methyl-2-butenyl 4-diphosphate + H2O + Oxidized flavodoxin <=> 2-C-Methyl-D-erythritol 2,4-cyclodiphosphate + Reduced flavodoxin (R10859, EC 1.17.7.3). Catalysed by (E)-4-hydroxy-3-methylbut-2-enyl-diphosphate synthase: 112706788, 112736519, 112769151, 112786104.
7. 1-Hydroxy-2-methyl-2-butenyl 4-diphosphate => Isopentenyl diphosphate. 1-Hydroxy-2-methyl-2-butenyl 4-diphosphate + 2 Reduced ferredoxin + 2 H+ <=> Isopentenyl diphosphate + 2 Oxidized ferredoxin + H2O (R05884, EC 1.17.7.4). Catalysed by 4-hydroxy-3-methylbut-2-en-1-yl diphosphate reductase: 112736848, 112788940.
8. Isopentenyl diphosphate <=> Dimethylallyl diphosphate (R01123, EC 5.3.3.2). Catalysed by isopentenyl-diphosphate Delta-isomerase: 112744261, 112797569.

Reaction sequence 2:
1. Acetyl-CoA <=> Acetoacetyl-CoA. 2 Acetyl-CoA <=> CoA + Acetoacetyl-CoA (R00238, EC 2.3.1.9). Catalysed by acetyl-CoA C-acetyltransferase: 112706491, 112722800, 112732345, 112750545, 112764736, 112764757.
2. Acetoacetyl-CoA + Acetyl-CoA => (S)-3-Hydroxy-3-methylglutaryl-CoA. (S)-3-Hydroxy-3-methylglutaryl-CoA + CoA <=> Acetyl-CoA + H2O + Acetoacetyl-CoA (R01978, EC 2.3.3.10). Catalysed by hydroxymethylglutaryl-CoA synthase: 112722170, 112749547, 112751702, 112800840, 112802772, 112803982.
3. (S)-3-Hydroxy-3-methylglutaryl-CoA => (R)-Mevalonate. (R)-Mevalonate + CoA + 2 NADP+ <=> (S)-3-Hydroxy-3-methylglutaryl-CoA + 2 NADPH + 2 H+ (R02082, EC 1.1.1.34). Catalysed by hydroxymethylglutaryl-CoA reductase (NADPH): 112702186, 112747624, 112766610, 112786654, 112797557, 112800231.
4. (R)-Mevalonate => (R)-5-Phosphomevalonate. ATP + (R)-Mevalonate <=> ADP + (R)-5-Phosphomevalonate (R02245, EC 2.7.1.36). Catalysed by mevalonate kinase: 112755499, 112755643, 112756760.
5. (R)-5-Phosphomevalonate => (R)-5-Diphosphomevalonate. ATP + (R)-5-Phosphomevalonate <=> ADP + (R)-5-Diphosphomevalonate (R03245, EC 2.7.4.2). Catalysed by phosphomevalonate kinase: 112702714, 112705925, 112712989, 112737715, 112764121, 112776386, 112784999.
6. (R)-5-Diphosphomevalonate => Isopentenyl diphosphate. ATP + (R)-5-Diphosphomevalonate <=> ADP + Orthophosphate + Isopentenyl diphosphate + CO2 (R01121, EC 4.1.1.33). Catalysed by diphosphomevalonate decarboxylase: 112712159, 112779924.
7. Isopentenyl diphosphate <=> Dimethylallyl diphosphate. Reaction R01123 (112744261, 112797569), as in step 8 of reaction sequence 1.

Reaction sequence 3:
1. Dimethylallyl diphosphate + Isopentenyl diphosphate => Geranyl diphosphate. Dimethylallyl diphosphate + Isopentenyl diphosphate <=> Diphosphate + Geranyl diphosphate (R01658, EC 2.5.1.1). Catalysed by farnesyl diphosphate synthase: 112741356, 112796068; geranylgeranyl diphosphate synthase, type II: 112701951, 112727601, 112734719, 112745300, 112748962, 112765596, 112792491, 112800661; geranyl diphosphate synthase: 112706048, 112715297, 112766148, 112784083.
2. Geranyl diphosphate + Isopentenyl diphosphate => trans,trans-Farnesyl diphosphate. Geranyl diphosphate + Isopentenyl diphosphate <=> Diphosphate + trans,trans-Farnesyl diphosphate (R02003, EC 2.5.1.10). Catalysed by farnesyl diphosphate synthase: 112741356, 112796068; geranylgeranyl diphosphate synthase, type II: 112701951, 112727601, 112734719, 112745300, 112748962, 112765596, 112792491, 112800661.
3. trans,trans-Farnesyl diphosphate + Isopentenyl diphosphate => Geranylgeranyl diphosphate. trans,trans-Farnesyl diphosphate + Isopentenyl diphosphate <=> Diphosphate + Geranylgeranyl diphosphate (R02061, EC 2.5.1.29). Catalysed by geranylgeranyl diphosphate synthase, type II: 112701951, 112727601, 112734719, 112745300, 112748962, 112765596, 112792491, 112800661.

Further reactions:
- Isopentenyl phosphate => Isopentenyl diphosphate. ATP + Isopentenyl phosphate <=> ADP + Isopentenyl diphosphate (R10093, EC 2.7.4.26). Catalysed by isopentenyl phosphate kinase: 112750238, 112801549.
- Dimethylallyl diphosphate => Isoprene. Dimethylallyl diphosphate <=> Isoprene + Diphosphate (R08199, EC 4.2.3.27). Catalysed by isoprene synthase: 112707039, 112707040, 112712397, 112737563, 112772760, 112772761, 112779715, 112789658.
- 1-Hydroxy-2-methyl-2-butenyl 4-diphosphate => Dimethylallyl diphosphate. Dimethylallyl diphosphate + 2 Oxidized ferredoxin + H2O <=> 1-Hydroxy-2-methyl-2-butenyl 4-diphosphate + 2 Reduced ferredoxin + 2 H+ (R08210, EC 1.17.7.4). Catalysed by 4-hydroxy-3-methylbut-2-en-1-yl diphosphate reductase: 112736848, 112788940.
- Geranyl diphosphate => all-trans-Nonaprenyl diphosphate. Geranyl diphosphate + 7 Isopentenyl diphosphate <=> all-trans-Nonaprenyl diphosphate + 7 Diphosphate (R09250, EC 2.5.1.84). Catalysed by all-trans-nonaprenyl-diphosphate synthase: 112703489, 112771865.
- trans,trans-Farnesyl diphosphate => ditrans,polycis-Polyprenyl diphosphate. trans,trans-Farnesyl diphosphate + n Isopentenyl diphosphate <=> ditrans,polycis-Polyprenyl diphosphate + n Diphosphate (R05556, EC 2.5.1.87). Catalysed by ditrans,polycis-polyprenyl diphosphate synthase: 112701586, 112702882, 112707716, 112709070, 112717740, 112721979, 112723826, 112729782, 112749822, 112764722, 112766898, 112772048, 112783128, 112790464, 112797180, 112803392.
- (2E,6E)-Farnesol => trans,trans-Farnesyl phosphate. (2E,6E)-Farnesol + CTP <=> trans,trans-Farnesyl phosphate + CDP (R09849, EC 2.7.1.216). Catalysed by farnesol kinase: 112719976, 112792546.
- trans,trans-Farnesyl diphosphate => S-Farnesyl protein. trans,trans-Farnesyl diphosphate + Protein-cysteine <=> S-Farnesyl protein + Diphosphate (R09844, EC 2.5.1.58). Catalysed by protein farnesyltransferase subunit beta: 112707122, 112750798, 112802464; protein farnesyltransferase/geranylgeranyltransferase type-1 subunit alpha: 112706610, 112771678.
- S-Farnesyl protein => Protein C-terminal S-farnesyl-L-cysteine. S-Farnesyl protein + H2O <=> Protein C-terminal S-farnesyl-L-cysteine + Peptide (R09845, EC 3.4.24.84). Catalysed by STE24 endopeptidase: 112726349, 112726350, 112732810; intramembrane prenyl-peptidase: 112727138, 112741047.
- Protein C-terminal S-farnesyl-L-cysteine => Protein C-terminal S-farnesyl-L-cysteine methyl ester. S-Adenosyl-L-methionine + Protein C-terminal S-farnesyl-L-cysteine <=> S-Adenosyl-L-homocysteine + Protein C-terminal S-farnesyl-L-cysteine methyl ester (R04496, EC 2.1.1.100). Catalysed by protein-S-isoprenylcysteine O-methyltransferase: 112750849, 112802414.
- Protein C-terminal S-farnesyl-L-cysteine methyl ester => Protein C-terminal S-farnesyl-L-cysteine. Protein C-terminal S-farnesyl-L-cysteine + Methanol <=> Protein C-terminal S-farnesyl-L-cysteine methyl ester + H2O (R09846, EC 3.1.1.-). Catalysed by prenylcysteine alpha-carboxyl methylesterase: 112716684, 112719718, 112783318, 112796108.
- Farnesylcysteine => 2-trans,6-trans-Farnesal. Farnesylcysteine + Oxygen + H2O <=> 2-trans,6-trans-Farnesal + L-Cysteine + Hydrogen peroxide (R09562, EC 1.8.3.5, 1.8.3.6). Catalysed by prenylcysteine oxidase / farnesylcysteine lyase: 112707944, 112771151.
- (2E,6E)-Farnesol <=> 2-trans,6-trans-Farnesal. (2E,6E)-Farnesol + NAD+ <=> 2-trans,6-trans-Farnesal + NADH + H+ (R10412, EC 1.1.1.354). Catalysed by NAD+-dependent farnesol dehydrogenase: 112705833, 112766223.
- Geranylgeranyl diphosphate => Phytyl diphosphate. Geranylgeranyl diphosphate + 3 H+ + 3 NADPH <=> Phytyl diphosphate + 3 NADP+ (R02063, EC 1.3.1.83). Catalysed by geranylgeranyl diphosphate/geranylgeranyl-bacteriochlorophyllide a reductase: 112702176, 112710187, 112722504, 112762670.
- Geranylgeranyl diphosphate => all-trans-Nonaprenyl diphosphate. Geranylgeranyl diphosphate + 5 Isopentenyl diphosphate <=> all-trans-Nonaprenyl diphosphate + 5 Diphosphate (R09251, EC 2.5.1.85). Catalysed by all-trans-nonaprenyl-diphosphate synthase: 112703489, 112771865.

Compounds on the reference map, across all species:
Pyruvate; Acetyl-CoA; D-Glyceraldehyde 3-phosphate; Isopentenyl diphosphate; Dimethylallyl diphosphate; Acetoacetyl-CoA; Geranyl diphosphate; Geranylgeranyl diphosphate; (S)-3-Hydroxy-3-methylglutaryl-CoA; (R)-Mevalonate; trans,trans-Farnesyl diphosphate; (R)-5-Phosphomevalonate; (2E,6E)-Farnesol; (R)-5-Diphosphomevalonate; all-trans-Hexaprenyl diphosphate; cis-1,4-Polyisoprene; 2-trans,6-trans-Farnesal; all-trans-Nonaprenyl diphosphate; all-trans-Octaprenyl diphosphate; all-trans-Heptaprenyl diphosphate; all-trans-Pentaprenyl diphosphate; Protein C-terminal S-farnesyl-L-cysteine; di-trans,poly-cis-Undecaprenyl diphosphate; Protein C-terminal S-farnesyl-L-cysteine methyl ester; Phytyl diphosphate; ditrans,polycis-Polyprenyl diphosphate; Polyprenol; 2-C-Methyl-D-erythritol 4-phosphate; 4-(Cytidine 5'-diphospho)-2-C-methyl-D-erythritol; 2-Phospho-4-(cytidine 5'-diphospho)-2-C-methyl-D-erythritol; 1-Deoxy-D-xylulose 5-phosphate; 2-C-Methyl-D-erythritol 2,4-cyclodiphosphate; 1-Hydroxy-2-methyl-2-butenyl 4-diphosphate; Isoprene; 2-cis,6-trans-Farnesyl diphosphate; all-trans-Decaprenyl diphosphate; trans,octacis-Decaprenyl diphosphate; Farnesylcysteine; 2-cis,6-cis-Farnesyl diphosphate; tritrans,heptacis-Undecaprenyl diphosphate; trans,polycis-Polyprenyl diphosphate; S-Farnesyl protein; trans,trans-Farnesyl phosphate; Isopentenyl phosphate; (R)-Mevalonate 3-phosphate; (R)-Mevalonate 3,5-bisphosphate; trans-Anhydromevalonate 5-phosphate

The pathway described above: Terpenoid backbone biosynthesis - Arachis hypogaea (peanut)
KEGG pathway ahf00900
Class: Metabolism > Metabolism of terpenoids and polyketides

Terpenoids, also known as isoprenoids, are a large class of natural products consisting of isoprene (C5) units. There are two biosynthetic pathways, the mevalonate pathway and the non-mevalonate pathway or the MEP/DOXP pathway, for the terpenoid building blocks: isopentenyl diphosphate (IPP) and dimethylallyl diphosphate (DMAPP). The action of prenyltransferases then generates higher-order building blocks: geranyl diphosphate (GPP), farsenyl diphosphate (FPP), and geranylgeranyl diphosphate (GGPP), which are the precursors of monoterpenoids (C10), sesquiterpenoids (C15), and diterpenoids (C20), respectively. Condensation of these building blocks gives rise to the precursors of sterols (C30) and carotenoids (C40). The MEP/DOXP pathway is absent in higher animals and fungi, but in green plants the MEP/DOXP and mevalonate pathways co-exist in separate cellular compartments. The MEP/DOXP pathway, operating in the plastids, is responsible for the formation of essential oil monoterpenes and linalyl acetate, some sesquiterpenes, diterpenes, and carotenoids and phytol. The mevalonate pathway, operating in the cytosol, gives rise to triterpenes, sterols, and most sesquiterpenes.

Modules complete in this genome:
- C10-C20 isoprenoid biosynthesis, bacteria (M00364)
- C10-C20 isoprenoid biosynthesis, plants (M00366)
- C5 isoprenoid biosynthesis, mevalonate pathway (M00095)
- C5 isoprenoid biosynthesis, non-mevalonate pathway (M00096)

Related pathways:
- Glycolysis / Gluconeogenesis; Steroid biosynthesis; Ubiquinone and other terpenoid-quinone biosynthesis; Cysteine and methionine metabolism; N-Glycan biosynthesis; Monoterpenoid biosynthesis; Diterpenoid biosynthesis; Carotenoid biosynthesis; Zeatin biosynthesis; Sesquiterpenoid and triterpenoid biosynthesis
